Oxidative phosphorylation in Paracoccus limosus

Class: Energy metabolism. Proteins placed by automatic annotation (unreviewed entries).

Member: cytochrome-c oxidase (EC 7.1.1.9). Genes: ccoN (GL279_01325, A0A844H186)
  4 Fe(II)-[cytochrome c] + O2 + 8 H(+)(in) = 4 Fe(III)-[cytochrome c] + 2 H2O + 4 H(+)(out) [RHEA:11436]
Other members. Genes: ccoP (GL279_01340, A0A844GX16)
